Glutathione metabolism in Actinacidiphila oryziradicis

Class: Sulfur metabolism. Proteins placed by automatic annotation (unreviewed entries).

Member: glutathione gamma-glutamate hydrolase (EC 3.4.19.13); gamma-glutamyltransferase (EC 2.3.2.2). Genes: ggt (FCI23_08270, A0A4U0SUN7)
  an S-substituted glutathione + H2O = an S-substituted L-cysteinylglycine + L-glutamate [RHEA:59468]
  an N-terminal (5-L-glutamyl)-[peptide] + an alpha-amino acid = 5-L-glutamyl amino acid + an N-terminal L-alpha-aminoacyl-[peptide] [RHEA:23904]
  glutathione + H2O = L-cysteinylglycine + L-glutamate [RHEA:28807]
